One subsystem of AGORA2 Streptococcus macedonicus ACA DC 198, a genome-scale metabolic model of Streptococcus macedonicus ACA DC 198, version 2.01: 8 reactions and 8 genes.

1. 5aizc decarboxylase, EC 4.1.1.21
   5-amino-1-(5-phospho-D-ribosyl)imidazole-4-carboxylate + proton => 5-amino-1-(5-phospho-D-ribosyl)imidazole + Carbon dioxide  (cytosol)
   Genes: (SMA_RS00770 and SMA_RS00775) or SMA_RS00775 or SMA_RS00770

2. Adenosine Deaminase, EC 3.5.4.4
   Adenosine + Water + proton => Inosine + Ammonium  (cytosol)
   Genes: SMA_RS07285

3. Purine-Nucleoside Phosphorylase (Inosine), EC 2.4.2.1, 2.4.2.15
   Inosine + hydrogenphosphate <=> Hypoxanthine + alpha-D-Ribose 1-phosphate  (cytosol)
   Genes: SMA_RS00765 or SMA_RS04345 or SMA_RS04325

4. Purine-Nucleoside Phosphorylase (Deoxyinosine), EC 2.4.2.1, 2.4.2.4
   Deoxyinosine + hydrogenphosphate <=> 2-Deoxy-D-ribose 1-phosphate + Hypoxanthine  (cytosol)
   Genes: SMA_RS00765 or SMA_RS04325 or SMA_RS04345

5. Purine-Nucleoside Phosphorylase (Deoxyadenosine), EC 2.4.2.1
   2-deoxyadenosine + hydrogenphosphate <=> 2-Deoxy-D-ribose 1-phosphate + Adenine  (cytosol)
   Genes: SMA_RS00765 or SMA_RS04325 or SMA_RS04345

6. Purine-Nucleoside Phosphorylase (Deoxyguanosine), EC 2.4.2.1, 2.4.2.4
   Deoxyguanosine + hydrogenphosphate <=> 2-Deoxy-D-ribose 1-phosphate + Guanine  (cytosol)
   Genes: SMA_RS04325 or SMA_RS04345 or SMA_RS00765

7. Purine-Nucleoside Phosphorylase (Guanosine), EC 2.4.2.1, 2.4.2.15
   Guanosine + hydrogenphosphate <=> Guanine + alpha-D-Ribose 1-phosphate  (cytosol)
   Genes: SMA_RS04345 or SMA_RS04325 or SMA_RS00765

8. xanthine phosphoribosyltransferase, EC 2.4.2.22, 2.4.2.8
   5-Phospho-alpha-D-ribose 1-diphosphate + Xanthine => Diphosphate + Xanthosine 5-phosphate  (cytosol)
   Genes: SMA_RS00065 or SMA_RS04825

Genes: SMA_RS00770, SMA_RS00775, SMA_RS07285, SMA_RS00765, SMA_RS04325, SMA_RS04345, SMA_RS00065, SMA_RS04825

Subsystem: Purine catabolism